L-phenylalanine degradation in Rubellimicrobium mesophilum DSM 19309

Class: Amino-acid degradation. Proteins placed by automatic annotation (unreviewed entries).

Sub-pathway: acetoacetate and fumarate from L-phenylalanine
Step 1 of 6: phenylalanine 4-monooxygenase (EC 1.14.16.1). Genes: Rumeso_02689 (A0A017HN45)
  (6R)-L-erythro-5,6,7,8-tetrahydrobiopterin + L-phenylalanine + O2 = (4aS,6R)-4a-hydroxy-L-erythro-5,6,7,8-tetrahydrobiopterin + L-tyrosine [RHEA:20273]

Not placed at a step:
Other members. Genes: Rumeso_03527 (A0A017HKK5)
